# Folate biosynthesis - Sporosarcina jeotgali
KEGG pathway sjt00790
Organism: Sporosarcina jeotgali (Prokaryotes > Bacteria > Bacilli > Sporosarcina)
Genes are placed on KEGG's reference pathway by orthology. The organism may not use every step.
Only part of this genome's gene assignments is listed here.
Class: Metabolism > Metabolism of cofactors and vitamins

Reactions
GTP => Formamidopyrimidine nucleoside triphosphate. GTP + H2O <=> Formamidopyrimidine nucleoside triphosphate (R00428, EC 3.5.4.16). Catalysed by GTP cyclohydrolase IA: folE (PGH26_05640).
Formamidopyrimidine nucleoside triphosphate => 2,5-Diaminopyrimidine nucleoside triphosphate. Formamidopyrimidine nucleoside triphosphate + H2O <=> 2,5-Diaminopyrimidine nucleoside triphosphate + Formate (R05046, EC 3.5.4.16). Catalysed by GTP cyclohydrolase IA: folE.
2,5-Diaminopyrimidine nucleoside triphosphate <=> 2,5-Diamino-6-(5'-triphosphoryl-3',4'-trihydroxy-2'-oxopentyl)-amino-4-oxopyrimidine (R05048, EC 3.5.4.16). Catalysed by GTP cyclohydrolase IA: folE.
2,5-Diamino-6-(5'-triphosphoryl-3',4'-trihydroxy-2'-oxopentyl)-amino-4-oxopyrimidine => 7,8-Dihydroneopterin 3'-triphosphate. 7,8-Dihydroneopterin 3'-triphosphate + H2O <=> 2,5-Diamino-6-(5'-triphosphoryl-3',4'-trihydroxy-2'-oxopentyl)-amino-4-oxopyrimidine (R04639, EC 3.5.4.16). Catalysed by GTP cyclohydrolase IA: folE.
7,8-Dihydroneopterin => 6-(Hydroxymethyl)-7,8-dihydropterin. 7,8-Dihydroneopterin <=> Glycolaldehyde + 6-(Hydroxymethyl)-7,8-dihydropterin (R03504, EC 4.1.2.25). Catalysed by 7,8-dihydroneopterin aldolase/epimerase/oxygenase: folB (PGH26_00445).
6-(Hydroxymethyl)-7,8-dihydropterin => 6-Hydroxymethyl-7,8-dihydropterin diphosphate. ATP + 6-(Hydroxymethyl)-7,8-dihydropterin <=> AMP + 6-Hydroxymethyl-7,8-dihydropterin diphosphate (R03503, EC 2.7.6.3). Catalysed by 2-amino-4-hydroxy-6-hydroxymethyldihydropteridine diphosphokinase: folK (PGH26_00450).
6-(Hydroxymethyl)-7,8-dihydropterin => Dihydropteroate. 6-(Hydroxymethyl)-7,8-dihydropterin + 4-Aminobenzoate <=> Dihydropteroate + H2O (R03066, EC 2.5.1.15). Catalysed by dihydropteroate synthase: folP (PGH26_00440).
6-Hydroxymethyl-7,8-dihydropterin diphosphate => Dihydropteroate. 6-Hydroxymethyl-7,8-dihydropterin diphosphate + 4-Aminobenzoate <=> Diphosphate + Dihydropteroate (R03067, EC 2.5.1.15). Catalysed by dihydropteroate synthase: folP.
GTP => (8S)-3',8-Cyclo-7,8-dihydroguanosine 5'-triphosphate. GTP + S-Adenosyl-L-methionine + Reduced acceptor <=> (8S)-3',8-Cyclo-7,8-dihydroguanosine 5'-triphosphate + 5'-Deoxyadenosine + L-Methionine + Acceptor (R09394, EC 4.1.99.22). Catalysed by GTP 3',8-cyclase: moaA (PGH26_01165).
(8S)-3',8-Cyclo-7,8-dihydroguanosine 5'-triphosphate => Precursor Z. (8S)-3',8-Cyclo-7,8-dihydroguanosine 5'-triphosphate + H2O <=> Precursor Z + Diphosphate (R11372, EC 4.6.1.17). Catalysed by cyclic pyranopterin monophosphate synthase: moaC (PGH26_01135).
Molybdopterin => Adenylated molybdopterin. ATP + Molybdopterin <=> Diphosphate + Adenylated molybdopterin (R09726, EC 2.7.7.75). Catalysed by molybdopterin adenylyltransferase: PGH26_01130.
7,8-Dihydroneopterin => 7,8-Dihydroxanthopterin. 7,8-Dihydroneopterin + Oxygen <=> 7,8-Dihydroxanthopterin + Formate + Glycolaldehyde (R11037, EC 1.13.11.81). Catalysed by 7,8-dihydroneopterin aldolase/epimerase/oxygenase: folB.
7,8-Dihydroneopterin <=> 7,8-Dihydromonapterin (R11073, EC 5.1.99.8). Catalysed by 7,8-dihydroneopterin aldolase/epimerase/oxygenase: folB.
